L-rhamnose degradation in Brevibacillus centrosporus

Class: Carbohydrate degradation. Proteins placed by automatic annotation (unreviewed entries).

Sub-pathway: glycerone phosphate from L-rhamnose
Step 1 of 3: L-rhamnose isomerase (EC 5.3.1.14); rhamnulokinase (EC 2.7.1.5). Genes: rhaA (SAMN05518846_115133, A0A1I4AM91)
  L-rhamnopyranose = L-rhamnulose [RHEA:23160]
  L-rhamnulose + ATP = L-rhamnulose 1-phosphate + ADP + H(+) [RHEA:20117]
